Pathway: Methane metabolism - Legionella lansingensis
KEGG pathway llg00680
Organism: Legionella lansingensis (Prokaryotes > Bacteria > other Gammaproteobacteria > Legionella)
The steps and any description are KEGG's general ones. This genome's genes are matched to them by orthology.
Class: Metabolism > Energy metabolism

Methane is metabolized principally by methanotrophs and methanogens in the global carbon cycle. Methanotrophs consume methane as the only source of carbon, while methanogens produce methane as a metabolic byproduct. Methylotrophs, which are microorganisms that can obtain energy for growth by oxidizing one-carbon compounds, such as methanol and methane, are situated between methanotrophs and methanogens. Methanogens can obtain energy for growth by converting a limited number of substrates to methane under anaerobic conditions. Three types of methanogenic pathways are known: CO2 to methane, methanol to methane, and acetate to methane. Methanogens use 2-mercaptoethanesulfonate (CoM; coenzyme M) as the terminal methyl carrier in methanogenesis and have four enzymes for CoM biosynthesis. Coenzyme B-Coenzyme M heterodisulfide reductase (Hdr), requiring for the final reaction steps of methanogenic pathway, is divided into two types: cytoplasmic HdrABC in most methanogens and membrane-bound HdrED in Methanosarcina species. In methanotrophs and methyltrophs methane is oxidized to form formaldehyde, which is at the diverging point for further oxidation to CO2 for energy source and assimilation for biosynthesis. There are three pathways that convert formaldehyde to C2 or C3 compounds: serine pathway, ribulose monophosphate pathway, and xylulose monophosphate pathway. The first two pathways are found in prokaryotes and the third is found in yeast. As a special case of methylotrophs, various amines can be used as carbon sources in trimethylamine metabolism.

## Formaldehyde assimilation, serine pathway (module M00346, partly present)
(1) Glycine => L-Serine. 5,10-Methylenetetrahydrofolate + Glycine + H2O <=> Tetrahydrofolate + L-Serine (R00945, EC 2.1.2.1). Catalysed by glycine hydroxymethyltransferase: glyA (44548918_02082).
(2) L-Serine => Hydroxypyruvate. Reaction R00588. No gene is listed for this step.
(3) Hydroxypyruvate => D-Glycerate. D-Glycerate + NAD+ <=> Hydroxypyruvate + NADH + H+ (R01388, EC 1.1.1.29). Catalysed by glycerate dehydrogenase: hprA (44548918_00530).
(4) D-Glycerate => 2-Phospho-D-glycerate. Reaction R08572. No gene is listed for this step.
(5) 2-Phospho-D-glycerate <=> Phosphoenolpyruvate. 2-Phospho-D-glycerate <=> Phosphoenolpyruvate + H2O (R00658, EC 4.2.1.11). Catalysed by enolase 1/2/3: eno (44548918_02249).
(6) Phosphoenolpyruvate => Oxaloacetate. Reaction R00345. No gene is listed for this step.
(7) Oxaloacetate => (S)-Malate. (S)-Malate + NAD+ <=> Oxaloacetate + NADH + H+ (R00342, EC 1.1.1.37). Catalysed by malate dehydrogenase: mdh_1 (44548918_00426).
(8) (S)-Malate => L-Malyl-CoA. Reaction R01256. No gene is listed for this step.
(9) L-Malyl-CoA => Glyoxylate. L-Malyl-CoA <=> Acetyl-CoA + Glyoxylate (R00473, EC 4.1.3.24). Catalysed by malyl-CoA/(S)-citramalyl-CoA lyase: mcl1 (44548918_02118).
(10) Glyoxylate => Glycine. Reaction R00588. No gene is listed for this step.

## Further reactions
* Acetate <=> Acetyl phosphate. ATP + Acetate <=> ADP + Acetyl phosphate (R00315, EC 2.7.2.1). Catalysed by acetate kinase: ackA_1 (44548918_01083), ackA_2 (44548918_01507).
* Acetyl phosphate <=> Acetyl-CoA. Acetyl-CoA + Orthophosphate <=> CoA + Acetyl phosphate (R00230, EC 2.3.1.8). Catalysed by phosphate acetyltransferase: pta_1 (44548918_01082); phosphate acetyltransferase: pta_2 (44548918_01506).
* Acetate <=> Acetyl-CoA. ATP + Acetate + CoA <=> AMP + Diphosphate + Acetyl-CoA (R00235, EC 6.2.1.1). Catalysed by acetyl-CoA synthetase: acs (44548918_00132).
* (2R)-3-Sulfolactate => 3-Sulfopyruvate. (2R)-3-Sulfolactate + NAD+ <=> 3-Sulfopyruvate + NADH + H+ (R07136, EC 1.1.1.37). Catalysed by malate dehydrogenase: mdh_1.
* Glycerone phosphate <=> D-Fructose 1,6-bisphosphate. D-Fructose 1,6-bisphosphate <=> Glycerone phosphate + D-Glyceraldehyde 3-phosphate (R01068, EC 4.1.2.13). Catalysed by fructose-bisphosphate aldolase, class I: fda (44548918_00450).
* D-Fructose 6-phosphate => D-Fructose 1,6-bisphosphate. ATP + D-Fructose 6-phosphate <=> ADP + D-Fructose 1,6-bisphosphate (R00756, EC 2.7.1.11). Catalysed by ATP-dependent phosphofructokinase / diphosphate-dependent phosphofructokinase: pfkA (44548918_01945).
* 3-Phosphonooxypyruvate => O-Phospho-L-serine. O-Phospho-L-serine + 2-Oxoglutarate <=> 3-Phosphonooxypyruvate + L-Glutamate (R04173, EC 2.6.1.52). Catalysed by phosphoserine aminotransferase: serC (44548918_01046).
* L-Serine => 5,10-Methylenetetrahydromethanopterin. L-Serine + 5,6,7,8-Tetrahydromethanopterin <=> 5,10-Methylenetetrahydromethanopterin + Glycine + H2O (R09099, EC 2.1.2.1). Catalysed by glycine hydroxymethyltransferase: glyA.
* 2-Phospho-D-glycerate <=> 3-Phospho-D-glycerate (R01518, EC 5.4.2.12). Catalysed by 2,3-bisphosphoglycerate-independent phosphoglycerate mutase: gpmI (44548918_00477).
* Formate => CO2. Formate + NAD+ <=> H+ + CO2 + NADH (R00519, EC 1.17.1.9). Catalysed by formate dehydrogenase: 44548918_00028.
* Pyruvate => Phosphoenolpyruvate. ATP + Pyruvate + H2O <=> AMP + Phosphoenolpyruvate + Orthophosphate (R00199, EC 2.7.9.2). Catalysed by pyruvate, water dikinase: ppsA (44548918_01714).
